1,6-anhydro-N-acetylmuramate degradation in Nostoc edaphicum CCNP1411

Class: Amino-sugar metabolism. Proteins placed by automatic annotation (unreviewed entries).

Member: anhydro-N-acetylmuramic acid kinase (EC 2.7.1.170). Genes: anmK (HUN01_09340, A0A7D7LA95)
  1,6-anhydro-N-acetyl-beta-muramate + ATP + H2O = N-acetyl-D-muramate 6-phosphate + ADP + H(+) [RHEA:24952]
